A KEGG organism pathway
Organism: Tannerella forsythia (Prokaryotes > Bacteria > Bacteroidota > Tannerella)
The steps and any description are KEGG's general ones. This genome's genes are matched to them by orthology.

Reaction sequence 1:
1) Pyruvate => (R)-2-Methylmalate. Acetyl-CoA + Pyruvate + H2O <=> (R)-2-Methylmalate + CoA (R07399, EC 2.3.3.21). Catalysed by (R)-citramalate synthase: BFO_0823.
2) (R)-2-Methylmalate => 2-Methylmaleate. (R)-2-Methylmalate <=> 2-Methylmaleate + H2O (R03896, EC 4.2.1.35). Catalysed by 3-isopropylmalate/(R)-2-methylmalate dehydratase large subunit: leuC (BFO_0820); 3-isopropylmalate/(R)-2-methylmalate dehydratase small subunit: leuD (BFO_0822).
3) 2-Methylmaleate => D-erythro-3-Methylmalate. 2-Methylmaleate + H2O <=> D-erythro-3-Methylmalate (R03898, EC 4.2.1.35). Catalysed by 3-isopropylmalate/(R)-2-methylmalate dehydratase large subunit: leuC; 3-isopropylmalate/(R)-2-methylmalate dehydratase small subunit: leuD.
4) D-erythro-3-Methylmalate => 2-Oxobutanoate. 2-Oxobutanoate + CO2 + NADH + H+ <=> D-erythro-3-Methylmalate + NAD+ (R00994, EC 1.1.1.85). Catalysed by 3-isopropylmalate dehydrogenase: leuB (BFO_0824).

Reaction sequence 2:
1) 3-Methyl-2-oxobutanoic acid + Acetyl-CoA => alpha-Isopropylmalate. alpha-Isopropylmalate + CoA <=> Acetyl-CoA + 3-Methyl-2-oxobutanoic acid + H2O (R01213, EC 2.3.3.13). Catalysed by 2-isopropylmalate synthase: leuA (BFO_0819).
2) alpha-Isopropylmalate <=> (2R,3S)-3-Isopropylmalate. alpha-Isopropylmalate <=> 2-Isopropylmaleate + H2O (R03968, EC 4.2.1.33). Catalysed by 3-isopropylmalate/(R)-2-methylmalate dehydratase large subunit: leuC; 3-isopropylmalate/(R)-2-methylmalate dehydratase small subunit: leuD. Then: (2R,3S)-3-Isopropylmalate <=> 2-Isopropylmaleate + H2O (R04001, EC 4.2.1.33). Catalysed by 3-isopropylmalate/(R)-2-methylmalate dehydratase large subunit: leuC; 3-isopropylmalate/(R)-2-methylmalate dehydratase small subunit: leuD.
3) (2R,3S)-3-Isopropylmalate => 4-Methyl-2-oxopentanoate. (2R,3S)-3-Isopropylmalate + NAD+ <=> (2S)-2-Isopropyl-3-oxosuccinate + NADH + H+ (R04426, EC 1.1.1.85). Catalysed by 3-isopropylmalate dehydrogenase: leuB. Then: 4-Methyl-2-oxopentanoate + CO2 <=> (2S)-2-Isopropyl-3-oxosuccinate (R01652). Non-enzymatic.

Further reactions:
* 3-Methyl-2-oxobutanoic acid => L-Valine. L-Valine + 2-Oxoglutarate <=> 3-Methyl-2-oxobutanoic acid + L-Glutamate (R01214, EC 2.6.1.42). Catalysed by branched-chain amino acid aminotransferase: ilvE (BFO_3130).
* (S)-3-Methyl-2-oxopentanoic acid => L-Isoleucine. L-Isoleucine + 2-Oxoglutarate <=> (S)-3-Methyl-2-oxopentanoic acid + L-Glutamate (R02199, EC 2.6.1.42). Catalysed by branched-chain amino acid aminotransferase: ilvE.
* L-Leucine <=> 4-Methyl-2-oxopentanoate. L-Leucine + 2-Oxoglutarate <=> 4-Methyl-2-oxopentanoate + L-Glutamate (R01090, EC 2.6.1.42). Catalysed by branched-chain amino acid aminotransferase: ilvE.

This pathway is Valine, leucine and isoleucine biosynthesis - Tannerella forsythia.
KEGG pathway tfo00290
Class: Metabolism > Amino acid metabolism

Modules complete in this genome:
* Isoleucine biosynthesis, pyruvate => 2-oxobutanoate (M00535)
* Leucine biosynthesis, 2-oxoisovalerate => 2-oxoisocaproate (M00432)
